# Carbon fixation in photosynthetic organisms - Nitrosomonas sp. AL212
KEGG pathway nit00710
Organism: Nitrosomonas sp. AL212 (Prokaryotes > Bacteria > Betaproteobacteria > Nitrosomonas)
Derived from the reference map by orthology, which does not show that the pathway is active here.
Class: Metabolism > Energy metabolism

CAM (Crassulacean acid metabolism), dark (module M00168, complete in this genome)
1. Phosphoenolpyruvate + CO2 => Oxaloacetate. Orthophosphate + Oxaloacetate <=> H2O + Phosphoenolpyruvate + CO2 (R00345, EC 4.1.1.31). Catalysed by phosphoenolpyruvate carboxylase: NAL212_0449.
2. Oxaloacetate => (S)-Malate. (S)-Malate + NAD+ <=> Oxaloacetate + NADH + H+ (R00342, EC 1.1.1.37). Catalysed by malate dehydrogenase: NAL212_2821.

Reductive pentose phosphate cycle (Calvin cycle) (module M00165, partly present)
1. CO2 + D-Ribulose 1,5-bisphosphate => 3-Phospho-D-glycerate. D-Ribulose 1,5-bisphosphate + CO2 + H2O <=> 2 3-Phospho-D-glycerate (R00024, EC 4.1.1.39). Catalysed by ribulose-bisphosphate carboxylase large chain: NAL212_0872, NAL212_2942; ribulose-bisphosphate carboxylase small chain: NAL212_0871, NAL212_2943.
2. 3-Phospho-D-glycerate => 3-Phospho-D-glyceroyl phosphate. ATP + 3-Phospho-D-glycerate <=> ADP + 3-Phospho-D-glyceroyl phosphate (R01512, EC 2.7.2.3). Catalysed by phosphoglycerate kinase: NAL212_0186.
3. 3-Phospho-D-glyceroyl phosphate => D-Glyceraldehyde 3-phosphate. D-Glyceraldehyde 3-phosphate + Orthophosphate + NAD+ <=> 3-Phospho-D-glyceroyl phosphate + NADH + H+ (R01061, EC 1.2.1.12). Catalysed by glyceraldehyde 3-phosphate dehydrogenase (phosphorylating): NAL212_0187.
4. D-Glyceraldehyde 3-phosphate <=> Glycerone phosphate (R01015, EC 5.3.1.1). Catalysed by triosephosphate isomerase (TIM): NAL212_2743.
5. D-Glyceraldehyde 3-phosphate + Glycerone phosphate => D-Fructose 1,6-bisphosphate. D-Fructose 1,6-bisphosphate <=> Glycerone phosphate + D-Glyceraldehyde 3-phosphate (R01068, EC 4.1.2.13). Catalysed by fructose-bisphosphate aldolase, class II: NAL212_0184, NAL212_2946; fructose-bisphosphate aldolase, class I: NAL212_1723.
6. D-Fructose 1,6-bisphosphate => D-Fructose 6-phosphate. Reaction R00762. No gene is listed for this step.
7. D-Fructose 6-phosphate + D-Glyceraldehyde 3-phosphate <=> D-Erythrose 4-phosphate + D-Xylulose 5-phosphate (R01067, EC 2.2.1.1). Catalysed by transketolase: NAL212_0188.
8. D-Erythrose 4-phosphate + Glycerone phosphate => Sedoheptulose 1,7-bisphosphate. Sedoheptulose 1,7-bisphosphate <=> Glycerone phosphate + D-Erythrose 4-phosphate (R01829, EC 4.1.2.13). Catalysed by fructose-bisphosphate aldolase, class II: NAL212_0184, NAL212_2946; fructose-bisphosphate aldolase, class I: NAL212_1723.
9. From the product of step 7: D-Erythrose 4-phosphate + D-Fructose 6-phosphate => Sedoheptulose 7-phosphate + D-Glyceraldehyde 3-phosphate. Reaction R08575. No gene is listed for this step.
10. From the product of step 8: Sedoheptulose 1,7-bisphosphate => Sedoheptulose 7-phosphate. Reaction R01845. No gene is listed for this step.
11. Sedoheptulose 7-phosphate + D-Glyceraldehyde 3-phosphate <=> D-Ribose 5-phosphate + D-Xylulose 5-phosphate (R01641, EC 2.2.1.1). Catalysed by transketolase: NAL212_0188.
12. D-Ribose 5-phosphate <=> D-Ribulose 5-phosphate (R01056, EC 5.3.1.6). Catalysed by ribose 5-phosphate isomerase A: NAL212_0183.
13. From the product of step 11: D-Xylulose 5-phosphate => D-Ribulose 5-phosphate. D-Ribulose 5-phosphate <=> D-Xylulose 5-phosphate (R01529, EC 5.1.3.1). Catalysed by ribulose-phosphate 3-epimerase: NAL212_0546.
14. D-Ribulose 5-phosphate => D-Ribulose 1,5-bisphosphate. ATP + D-Ribulose 5-phosphate <=> ADP + D-Ribulose 1,5-bisphosphate (R01523, EC 2.7.1.19). Catalysed by phosphoribulokinase: NAL212_1369.

Further reactions
  (S)-Malate <=> Pyruvate + CO2. (S)-Malate + NADP+ <=> Pyruvate + CO2 + NADPH + H+ (R00216, EC 1.1.1.40). Catalysed by malate dehydrogenase (oxaloacetate-decarboxylating)(NADP+): NAL212_2229.

Modules complete in this genome
  CAM (Crassulacean acid metabolism), dark (M00168)
